Pathway: Cysteine and methionine metabolism - Intestinibacillus sp. NTUH-41-i26
KEGG pathway int00270
Organism: Intestinibacillus sp. NTUH-41-i26 (Prokaryotes > Bacteria > Clostridia > Intestinibacillus)
Projected from a reference pathway through KEGG orthologs, so not all of it need apply to this organism.
Class: Metabolism > Amino acid metabolism

Cysteine and methionine are sulfur-containing amino acids. Cysteine is synthesized from serine through different pathways in different organism groups. In bacteria and plants, cysteine is converted from serine (via acetylserine) by transfer of hydrogen sulfide. In animals, methionine-derived homocysteine is used as sulfur source and its condensation product with serine (cystathionine) is converted to cysteine. Cysteine is metabolized to pyruvate in multiple routes. Methionine is an essential amino acid, which animals cannot synthesize. In bacteria and plants, methionine is synthesized from aspartate. S-Adenosylmethionine (SAM), synthesized from methionine and ATP, is a methyl group donor in many important transfer reactions including DNA methylation for regulation of gene expression. SAM may also be used to regenerate methionine in the methionine salvage pathway.

[Cysteine biosynthesis, serine => cysteine (module M00021, complete in this genome)]
Step 1: L-Serine <=> O-Acetyl-L-serine. L-Serine + Acetyl-CoA <=> O-Acetyl-L-serine + CoA (R00586, EC 2.3.1.30). Catalysed by serine O-acetyltransferase: epsC (RX717_01580).
Step 2: O-Acetyl-L-serine + Hydrogen sulfide => L-Cysteine. O-Acetyl-L-serine + Hydrogen sulfide <=> L-Cysteine + Acetate (R00897, EC 2.5.1.47). Catalysed by cysteine synthase: cysK (RX717_04335), cysK (RX717_04510).

[Methionine biosynthesis, aspartate => homoserine => methionine (module M00017, partly present)]
Step 1: L-Aspartate => 4-Phospho-L-aspartate. ATP + L-Aspartate <=> ADP + 4-Phospho-L-aspartate (R00480, EC 2.7.2.4). Catalysed by aspartate kinase: RX717_08090.
Step 2: 4-Phospho-L-aspartate => L-Aspartate 4-semialdehyde. L-Aspartate 4-semialdehyde + Orthophosphate + NADP+ <=> 4-Phospho-L-aspartate + NADPH + H+ (R02291, EC 1.2.1.11). Catalysed by aspartate-semialdehyde dehydrogenase: asd (RX717_07975).
Step 3: L-Aspartate 4-semialdehyde <=> L-Homoserine. L-Homoserine + NAD+ <=> L-Aspartate 4-semialdehyde + NADH + H+ (R01773, EC 1.1.1.3). Catalysed by homoserine dehydrogenase: RX717_08100. Alternatively: L-Homoserine + NADP+ <=> L-Aspartate 4-semialdehyde + NADPH + H+ (R01775, EC 1.1.1.3). Catalysed by homoserine dehydrogenase: RX717_08100.
Step 4: L-Homoserine <=> O-Succinyl-L-homoserine. Succinyl-CoA + L-Homoserine <=> CoA + O-Succinyl-L-homoserine (R01777, EC 2.3.1.46). Catalysed by homoserine O-succinyltransferase/O-acetyltransferase: metA (RX717_09460).
Step 5: O-Succinyl-L-homoserine => L-Cystathionine. Reaction R03260. No gene is listed for this step.
Step 6: From the product of step 3: L-Homoserine => O-Phospho-L-homoserine. ATP + L-Homoserine <=> ADP + O-Phospho-L-homoserine (R01771, EC 2.7.1.39). Catalysed by homoserine kinase: thrB (RX717_08095).
Step 7: O-Phospho-L-homoserine => L-Cystathionine. Reaction R13363. No gene is listed for this step.
Step 8: L-Cystathionine => L-Homocysteine. Reaction R01286. No gene is listed for this step.
Step 9: L-Homocysteine => L-Methionine. 5-Methyltetrahydrofolate + L-Homocysteine <=> Tetrahydrofolate + L-Methionine (R00946, EC 2.1.1.13). Catalysed by 5-methyltetrahydrofolate--homocysteine methyltransferase: RX717_08025.

[Methionine degradation (module M00035, partly present)]
Step 1: L-Methionine => S-Adenosyl-L-methionine. Orthophosphate + Diphosphate + S-Adenosyl-L-methionine <=> ATP + L-Methionine + H2O (R00177, EC 2.5.1.6). Catalysed by S-adenosylmethionine synthetase: metK (RX717_12295).
Step 2: S-Adenosyl-L-methionine => S-Adenosyl-L-homocysteine. S-Adenosyl-L-methionine + DNA cytosine <=> S-Adenosyl-L-homocysteine + 5-Methylcytosine in DNA (R04858, EC 2.1.1.37). Catalysed by DNA (cytosine-5)-methyltransferase 1: RX717_04260, RX717_05025.
Step 3: S-Adenosyl-L-homocysteine => L-Homocysteine. Reaction R00192. No gene is listed for this step.
Step 4: L-Serine + L-Homocysteine => L-Cystathionine. Reaction R01290. No gene is listed for this step.

[Further reactions]
* S-Adenosyl-L-methionine => S-Adenosylmethioninamine. S-Adenosyl-L-methionine + H+ <=> S-Adenosylmethioninamine + CO2 (R00178, EC 4.1.1.50). Catalysed by S-adenosylmethionine decarboxylase: speD (RX717_14470).
* S-Adenosylmethioninamine => 5'-Methylthioadenosine. S-Adenosylmethioninamine + Putrescine <=> 5'-Methylthioadenosine + Spermidine (R01920, EC 2.5.1.16). Catalysed by spermidine synthase: speE (RX717_14480).
* 5'-Methylthioadenosine => S-Methyl-5-thio-D-ribose 1-phosphate. 5'-Methylthioadenosine + Orthophosphate <=> Adenine + S-Methyl-5-thio-D-ribose 1-phosphate (R01402, EC 2.4.2.28). Catalysed by purine-nucleoside/S-methyl-5'-thioadenosine phosphorylase / adenosine deaminase: RX717_15200.
* S-Ribosyl-L-homocysteine => L-Homocysteine. S-Ribosyl-L-homocysteine <=> (S)-4,5-Dihydroxypentane-2,3-dione + L-Homocysteine (R01291, EC 4.4.1.21). Catalysed by S-ribosylhomocysteine lyase: RX717_10405.
* Methanethiol => L-Methionine. O-Acetyl-L-homoserine + Methanethiol <=> L-Methionine + Acetate (R00651, EC 2.5.1.49). Catalysed by O-acetylhomoserine (thiol)-lyase: RX717_04115, RX717_06200.
* 5'-Methylthioadenosine => 5'-S-Methyl-5'-thioinosine. 5'-Methylthioadenosine + H2O <=> 5'-S-Methyl-5'-thioinosine + Ammonia (R09660, EC 3.5.4.31). Catalysed by 5-methylthioadenosine/S-adenosylhomocysteine deaminase: RX717_07390.
* S-Inosyl-L-homocysteine => S-Adenosyl-L-homocysteine. S-Adenosyl-L-homocysteine + H2O <=> S-Inosyl-L-homocysteine + Ammonia (R00193, EC 3.5.4.28). Catalysed by 5-methylthioadenosine/S-adenosylhomocysteine deaminase: RX717_07390.
* L-Homoserine => O-Acetyl-L-homoserine. Acetyl-CoA + L-Homoserine <=> CoA + O-Acetyl-L-homoserine (R01776, EC 2.3.1.31). Catalysed by homoserine O-succinyltransferase/O-acetyltransferase: metA.
* O-Acetyl-L-homoserine => L-Homocysteine. O-Acetyl-L-homoserine + Hydrogen sulfide <=> L-Homocysteine + Acetate (R01287, EC 2.5.1.49). Catalysed by O-acetylhomoserine (thiol)-lyase: RX717_04115, RX717_06200.
* O-Acetyl-L-homoserine => L-Homocysteine. O-Acetyl-L-homoserine + Thiosulfate + Thioredoxin + H+ <=> L-Homocysteine + Sulfite + Thioredoxin disulfide + Acetate (R02026). Catalysed by O-acetylhomoserine (thiol)-lyase: RX717_04115, RX717_06200.
* 2-Oxobutanoate <=> (S)-2-Aminobutanoate. (S)-2-Aminobutanoate + 2-Oxoglutarate <=> 2-Oxobutanoate + L-Glutamate (R10991, EC 2.6.1.42). Catalysed by branched-chain amino acid aminotransferase: RX717_06760.
* 3-Sulfino-L-alanine => 3-Sulfinylpyruvate. 3-Sulfino-L-alanine + 2-Oxoglutarate <=> 3-Sulfinylpyruvate + L-Glutamate (R02619, EC 2.6.1.1). Catalysed by aspartate aminotransferase: RX717_02705; aspartate aminotransferase: RX717_05950.
* Mercaptopyruvate => 3-Mercaptolactate. 3-Mercaptolactate + NAD+ <=> Mercaptopyruvate + NADH + H+ (R03104, EC 1.1.1.27). Catalysed by L-lactate dehydrogenase: RX717_08260.
* L-Cysteine <=> Mercaptopyruvate. L-Cysteine + 2-Oxoglutarate <=> Mercaptopyruvate + Glutamate (R00896, EC 2.6.1.1). Catalysed by aspartate aminotransferase: RX717_02705; aspartate aminotransferase: RX717_05950.
* L-Cysteate <=> 3-Sulfopyruvate. L-Cysteate + 2-Oxoglutarate <=> 3-Sulfopyruvate + L-Glutamate (R02433, EC 2.6.1.1). Catalysed by aspartate aminotransferase: RX717_02705; aspartate aminotransferase: RX717_05950.
* O-Phospho-L-serine <=> 3-Phosphonooxypyruvate. O-Phospho-L-serine + 2-Oxoglutarate <=> 3-Phosphonooxypyruvate + L-Glutamate (R04173, EC 2.6.1.52). Catalysed by phosphoserine aminotransferase: serC (RX717_00240).
* 3-Phosphonooxypyruvate <=> 3-Phospho-D-glycerate. 3-Phospho-D-glycerate + NAD+ <=> 3-Phosphonooxypyruvate + NADH + H+ (R01513, EC 1.1.1.95). Catalysed by D-3-phosphoglycerate dehydrogenase / 2-oxoglutarate reductase: RX717_00235, RX717_00675, RX717_10775, RX717_14025.
* O-Phospho-L-serine => L-Cysteine. O-Phospho-L-serine + Hydrogen sulfide <=> L-Cysteine + Orthophosphate (R07274, EC 2.5.1.47). Catalysed by cysteine synthase: cysK.
* (2R)-3-Sulfolactate => HSO3- + Pyruvate. (2R)-3-Sulfolactate <=> Pyruvate + HSO3- (R07633, EC 4.4.1.24). Catalysed by (2R)-sulfolactate sulfo-lyase subunit alpha: RX717_14335.

[Compounds on the reference map, across all species]
S-Adenosyl-L-methionine; S-Adenosyl-L-homocysteine; Pyruvate; L-Alanine; L-Aspartate; Glutathione; Sulfate; L-Serine; L-Methionine; Sulfite; L-Cysteine; 2-Oxobutanoate; L-Homocysteine; 5'-Methylthioadenosine; 3-Phospho-D-glycerate; L-Homoserine; Hydrogen sulfide; Methanethiol; L-Aspartate 4-semialdehyde; L-Cystine; L-Cysteate; 3-Sulfino-L-alanine; D-Cysteine; Mercaptopyruvate; O-Acetyl-L-serine; O-Phospho-L-serine; O-Acetyl-L-homoserine; O-Phospho-L-homoserine; O-Succinyl-L-homoserine; S-Adenosylmethioninamine; 4-Methylthio-2-oxobutanoic acid; 1-Aminocyclopropane-1-carboxylate; L-Homocystine; Thiocysteine; Dehydroalanine; L-Cystathionine; (S)-2-Aminobutanoate; L-Methionine S-oxide; 4-Phospho-L-aspartate; 5-Methylthio-D-ribose; N-Formylmethionine; 3-Phosphonooxypyruvate; S-Inosyl-L-homocysteine; S-Ribosyl-L-homocysteine; S-Methyl-5-thio-D-ribose 1-phosphate; S-Methyl-5-thio-D-ribulose 1-phosphate; Nicotianamine; Aminoacyl-L-methionine; S-Glutathionyl-L-cysteine; 3-Sulfinylpyruvate; 3-Sulfopyruvate; 3-Mercaptolactate; S-Sulfo-L-cysteine; Ethylene; 3-(Methylthio)propanoate; Sulfur dioxide; 1-Deoxy-D-xylulose 5-phosphate; HSO3-; (S)-3-Sulfolactate; (2R)-3-Sulfolactate; 1,2-Dihydroxy-5-(methylthio)pent-1-en-3-one; 2,3-Diketo-5-methylthiopentyl-1-phosphate; 2-Hydroxy-3-keto-5-methylthiopentenyl-1-phosphate; N-Acyl-L-homoserine lactone; 5'-S-Methyl-5'-thioinosine; gamma-L-Glutamyl-L-2-aminobutyrate; Ophthalmate; S-Methyl-1-thio-D-xylulose 5-phosphate

[Modules complete in this genome]
* Cysteine biosynthesis, serine => cysteine (M00021)

[Related pathways]
* Glycolysis / Gluconeogenesis; Alanine, aspartate and glutamate metabolism; Glycine, serine and threonine metabolism; Valine, leucine and isoleucine biosynthesis; Taurine and hypotaurine metabolism; Glutathione metabolism; Pyruvate metabolism; Propanoate metabolism; Pantothenate and CoA biosynthesis; Terpenoid backbone biosynthesis; Sulfur metabolism
